# Cell wall organisation > hemicellulose > xyloglucan > modification and degradation > 1,2-beta-galactosidase

Organism: Oryza alta
Source: MapMan bin assignment (PLAZA 5.0)

Genes assigned to this bin (2):
- GWHGAZTO006233
- GWHGAZTO058559

Identifier: 21.2.1.2.4
Parent bin: Cell wall organisation > hemicellulose > xyloglucan > modification and degradation
